Pathway: ABC transporters - Mesitornis unicolor (brown roatelo)
KEGG pathway mui02010
Organism: Mesitornis unicolor (brown roatelo) (Eukaryotes > Animals > Birds > other Neoaves)
Projected from a reference pathway through KEGG orthologs, so not all of it need apply to this organism.
Class: Environmental Information Processing > Membrane transport

## Genes
* ABCA1 (104538664): ATP-binding cassette sub-family A member 1 [K05641]
* ABCA3 (104539125): ATP-binding cassette sub-family A member 3 isoform X1 [K05643]
* ABCA12 (104537467): ATP-binding cassette sub-family A member 12 [K05646]
* 104545240: LOW QUALITY PROTEIN: ATP-binding cassette sub-family A member 13-like [K05647]
* 104538779: ATP-binding cassette sub-family A member 9-like [K05651]
* 104538569: LOW QUALITY PROTEIN: ATP-binding cassette sub-family A member 10-like [K05651]
* ABCB9 (104546834): ATP-binding cassette sub-family B member 9 [K05656]
* 104538815: multidrug resistance protein 1-like [K05660]
* ABCB6 (104541310): ATP-binding cassette sub-family B member 6, mitochondrial [K05661]
* ABCB7 (104544720): ATP-binding cassette sub-family B member 7, mitochondrial [K05662]
* ABCB11 (104546466): LOW QUALITY PROTEIN: bile salt export pump [K05664]
* 104534228: LOW QUALITY PROTEIN: multidrug resistance-associated protein 1-like [K05665; EC 7.6.2.3]
* ABCC2 (104547574): canalicular multispecific organic anion transporter 1 [K05666]
* ABCC3 (104543572): canalicular multispecific organic anion transporter 2 [K05667]
* ABCC4 (104545631): multidrug resistance-associated protein 4 [K05673]
* ABCC5 (104533493): multidrug resistance-associated protein 5 [K05668]
* 104537687: LOW QUALITY PROTEIN: multidrug resistance-associated protein 6-like [K05669]
* ABCC10 (104548892): multidrug resistance-associated protein 7 [K05674]
* CFTR (104537232): cystic fibrosis transmembrane conductance regulator [K05031; EC 5.6.1.6]
* 104547326: ATP-binding cassette sub-family C member 8-like [K05032]
* ABCC9 (104536660): ATP-binding cassette sub-family C member 9 isoform X1 [K05033]
* 104544049: ATP-binding cassette sub-family D member 2 [K05676; EC 7.6.2.4]
* ABCD3 (104543921): ATP-binding cassette sub-family D member 3 [K05677; EC 7.6.2.4]
* ABCD4 (104537842): ATP-binding cassette sub-family D member 4 [K05678; EC 7.6.2.8]
* ABCG1 (104546118): ATP-binding cassette sub-family G member 1 isoform X1 [K05679]
* ABCG4 (104543784): ATP-binding cassette sub-family G member 4 [K05680]
* ABCG2 (104542114): ATP-binding cassette sub-family G member 2 [K05681]
* ABCG5 (104545779): ATP-binding cassette sub-family G member 5 [K05683]
* ABCG8 (104545780): LOW QUALITY PROTEIN: ATP-binding cassette sub-family G member 8 [K05684]
